AGORA2 Actinomyces gerencseriae DSM 6844: Tryptophan metabolism
Organism: Actinomyces gerencseriae DSM 6844
8 reactions and 7 genes.

reaction | equation | compartment | EC | gene rule | PMID
anthranilate synthase | chorismate + L-glutamine => anthranilate + L-glutamate + H+ + Pyruvate | cytosol | 4.1.3.27 | G448_RS15665 and G448_RS0107660 | -
anthranilate phosphoribosyltransferase | anthranilate + 5-Phospho-alpha-D-ribose 1-diphosphate => Diphosphate + N-(5-Phospho-D-ribosyl)anthranilate | cytosol | 2.4.2.18 | G448_RS0107665 | -
phosphoribosylanthranilate isomerase | N-(5-Phospho-D-ribosyl)anthranilate <=> 1-(2-Carboxyphenylamino)-1-deoxy-D-ribulose 5-phosphate | cytosol | 5.3.1.24 | - | -
indole-3-glycerol-phosphate synthase | 1-(2-Carboxyphenylamino)-1-deoxy-D-ribulose 5-phosphate + H+ => C-(3-Indolyl)-glycerol 3-phosphate + CO2 + H2O | cytosol | 4.1.1.48 | G448_RS0104800 | -
tryptophan synthase (indoleglycerol phosphate) | C-(3-Indolyl)-glycerol 3-phosphate + L-serine => Glyceraldehyde 3-phosphate + H2O + L-tryptophan | cytosol | 4.2.1.20 | (G448_RS0107650 or G448_RS0107670) and G448_RS0107675 | -
(1S,2R)-1-C-(indol-3-yl)glycerol 3-phosphate | C-(3-Indolyl)-glycerol 3-phosphate <=> Glyceraldehyde 3-phosphate + Indole | cytosol | 4.2.1.20 | (G448_RS0107650 or G448_RS0107670) and G448_RS0107675 | -
tryptophan synthase (indole) | Indole + L-serine => H2O + L-tryptophan | cytosol | 4.2.1.122, 4.2.1.20 | G448_RS0107675 and (G448_RS0107650 or G448_RS0107670) | -
anthranilate synthase 2 | chorismate + Ammonium => anthranilate + H2O + H+ + Pyruvate | cytosol | 4.1.3.27 | G448_RS0107660 and G448_RS15665 | -

Genes: G448_RS0107665, G448_RS15665, G448_RS0107660, G448_RS0104800, G448_RS0107650, G448_RS0107670, G448_RS0107675